Lactobacillus kisonensis DSM 19906 = JCM 15041 (Tjmoutinho/Lactobacillus): Thiamine metabolism
Organism: Lentilactobacillus kisonensis DSM 19906 = JCM 15041
7 reactions and 8 genes.
The model file names no subsystems; reactions are grouped by the subsystem or pathway that their identifiers have in BiGG, VMH, KEGG or MetaCyc, so a group may be only a fragment of its pathway.

1. ATP:thiamine diphosphotransferase, EC 2.7.6.2
   ATP + Thiamin <=> AMP + TPP + H+  (cytosol)
   Genes: 1423766_._3_._peg_._218

2. ATP:thiamin-phosphate phosphotransferase, EC 2.7.4.16
   ATP + H+ + Thiamine phosphate <=> ADP + TPP  (cytosol)
   Genes: 1423766_._3_._peg_._114 or 1423766_._3_._peg_._115

3. Thiamin hydrolase, EC 3.5.99.2
   H2O + Thiamin => H+ + Toxopyrimidine + 4-Methyl-5--2-hydroxyethyl-thiazole  (cytosol)
   Genes: 1423766_._3_._peg_._2455

4. ATP:4-amino-5-hydroxymethyl-2-methylpyrimidine 5-phosphotransferase, EC 2.7.1.49
   ATP + Toxopyrimidine <=> ADP + H+ + 4-Amino-5-phosphomethyl-2-methylpyrimidine  (cytosol)
   Genes: 1423766_._3_._peg_._3114 or 1423766_._3_._peg_._587

5. ATP:4-amino-2-methyl-5-phosphomethylpyrimidine phosphotransferase, EC 2.7.4.7
   ATP + H+ + 4-Amino-5-phosphomethyl-2-methylpyrimidine <=> ADP + 4-Amino-2-methyl-5-diphosphomethylpyrimidine  (cytosol)
   Genes: 1423766_._3_._peg_._3114 or 1423766_._3_._peg_._587

6. 2-methyl-4-amino-5-hydroxymethylpyrimidine-diphosphate:4-methyl-5-(2-phosphoethyl)-thiazole 2-methyl-4-aminopyridine-5-methenyltransferase, EC 2.5.1.3
   4-Methyl-5--2-phosphoethyl-thiazole + 4-Amino-2-methyl-5-diphosphomethylpyrimidine <=> PPi + Thiamine phosphate  (cytosol)
   Genes: 1423766_._3_._peg_._3115

7. ATP:4-methyl-5-(2-hydroxyethyl)-thiazole 2-phosphotransferase, EC 2.7.1.50
   ATP + 4-Methyl-5--2-hydroxyethyl-thiazole <=> ADP + H+ + 4-Methyl-5--2-phosphoethyl-thiazole  (cytosol)
   Genes: 1423766_._3_._peg_._3112